Pathway: Thiamine metabolism - Thermotomaculum hydrothermale
KEGG pathway thyd00730
Organism: Thermotomaculum hydrothermale (Prokaryotes > Bacteria > Acidobacteriota > Thermotomaculum)
The steps and any description are KEGG's general ones. This genome's genes are matched to them by orthology.
Class: Metabolism > Metabolism of cofactors and vitamins

[Thiamine biosynthesis, prokaryotes, AIR (+ DXP/tyrosine) => TMP/TPP (module M00127, complete in this genome)]
(1) Sulfur-carrier protein => Adenylyl-[sulfur-carrier protein]. Sulfur-carrier protein + ATP <=> Adenylyl-[sulfur-carrier protein] + Diphosphate (R07459, EC 2.7.7.73). Catalysed by sulfur carrier protein ThiS adenylyltransferase: thiF (TTHT_1303).
(2) Adenylyl-[sulfur-carrier protein] => Thiocarboxy-[sulfur-carrier protein]. [Enzyme]-S-sulfanylcysteine + Adenylyl-[sulfur-carrier protein] + Reduced acceptor <=> AMP + Thiocarboxy-[sulfur-carrier protein] + [Enzyme]-cysteine + Acceptor (R07461, EC 2.8.1.4). Catalysed by tRNA uracil 4-sulfurtransferase: thiI (TTHT_2077).
(3) New starting compound: L-Tyrosine => Iminoglycine. L-Tyrosine + S-Adenosyl-L-methionine + Reduced acceptor <=> Iminoglycine + 4-Cresol + 5'-Deoxyadenosine + L-Methionine + Acceptor (R10246, EC 4.1.99.19). Catalysed by 2-iminoacetate synthase: TTHT_0464, TTHT_1300.
(4) 1-Deoxy-D-xylulose 5-phosphate + Iminoglycine + Thiocarboxy-[sulfur-carrier protein] => 2-[(2R,5Z)-2-Carboxy-4-methylthiazol-5(2H)-ylidene]ethyl phosphate. 1-Deoxy-D-xylulose 5-phosphate + Iminoglycine + Thiocarboxy-[sulfur-carrier protein] <=> 2-[(2R,5Z)-2-Carboxy-4-methylthiazol-5(2H)-ylidene]ethyl phosphate + Sulfur-carrier protein + 2 H2O (R10247, EC 2.8.1.10). Catalysed by thiazole synthase: thiG (TTHT_1301).
(5) 2-[(2R,5Z)-2-Carboxy-4-methylthiazol-5(2H)-ylidene]ethyl phosphate => 2-(2-Carboxy-4-methylthiazol-5-yl)ethyl phosphate. Reaction R09977. No gene is listed for this step.
(6) New starting compound: Aminoimidazole ribotide => 4-Amino-2-methyl-5-(phosphooxymethyl)pyrimidine. Aminoimidazole ribotide + S-Adenosyl-L-methionine <=> 4-Amino-2-methyl-5-(phosphooxymethyl)pyrimidine + 5'-Deoxyadenosine + L-Methionine + Formate + CO (R03472, EC 4.1.99.17). Catalysed by phosphomethylpyrimidine synthase: thiC (TTHT_0135).
(7) 4-Amino-2-methyl-5-(phosphooxymethyl)pyrimidine => 4-Amino-5-hydroxymethyl-2-methylpyrimidine diphosphate. ATP + 4-Amino-2-methyl-5-(phosphooxymethyl)pyrimidine <=> ADP + 4-Amino-5-hydroxymethyl-2-methylpyrimidine diphosphate (R04509, EC 2.7.4.7). Catalysed by hydroxymethylpyrimidine/phosphomethylpyrimidine kinase: thiD (TTHT_1714).
(8) 4-Amino-5-hydroxymethyl-2-methylpyrimidine diphosphate + 2-(2-Carboxy-4-methylthiazol-5-yl)ethyl phosphate => Thiamin monophosphate. 4-Amino-5-hydroxymethyl-2-methylpyrimidine diphosphate + 2-(2-Carboxy-4-methylthiazol-5-yl)ethyl phosphate <=> Thiamin monophosphate + Diphosphate + CO2 (R10712, EC 2.5.1.3). Catalysed by thiamine-phosphate pyrophosphorylase: TTHT_1241.
(9) Thiamin monophosphate => Thiamin diphosphate. ATP + Thiamin monophosphate <=> ADP + Thiamin diphosphate (R00617, EC 2.7.4.16). Catalysed by thiamine-monophosphate kinase: thiL (TTHT_0264).

[Thiamine salvage pathway, HMP/HET => TMP (module M00899, partly present)]
(1) 5-(2-Hydroxyethyl)-4-methylthiazole => 4-Methyl-5-(2-phosphooxyethyl)thiazole. Reaction R04448. No gene is listed for this step.
(2) New starting compound: 4-Amino-5-hydroxymethyl-2-methylpyrimidine => 4-Amino-2-methyl-5-(phosphooxymethyl)pyrimidine. ATP + 4-Amino-5-hydroxymethyl-2-methylpyrimidine <=> ADP + 4-Amino-2-methyl-5-(phosphooxymethyl)pyrimidine (R03471, EC 2.7.1.49). Catalysed by hydroxymethylpyrimidine/phosphomethylpyrimidine kinase: thiD.
(3) 4-Amino-2-methyl-5-(phosphooxymethyl)pyrimidine => 4-Amino-5-hydroxymethyl-2-methylpyrimidine diphosphate. Reaction R04509 (thiD), as in step 7 of module M00127.
(4) 4-Amino-5-hydroxymethyl-2-methylpyrimidine diphosphate + 4-Methyl-5-(2-phosphooxyethyl)thiazole => Thiamin monophosphate. 4-Amino-5-hydroxymethyl-2-methylpyrimidine diphosphate + 4-Methyl-5-(2-phosphooxyethyl)thiazole <=> Diphosphate + Thiamin monophosphate (R03223, EC 2.5.1.3). Catalysed by thiamine-phosphate pyrophosphorylase: TTHT_1241.

[Further reactions]
- Thiamin monophosphate => Thiamine. Thiamin monophosphate + H2O <=> Thiamine + Orthophosphate (R02135, EC 3.1.3.100). Catalysed by ribosome biogenesis GTPase / thiamine phosphate phosphatase: rsgA (TTHT_0416).
- Thiamin diphosphate => Thiamin monophosphate. Thiamin diphosphate + H2O <=> Thiamin monophosphate + Orthophosphate (R00615, EC 3.6.1.-). Catalysed by ribosome biogenesis GTPase / thiamine phosphate phosphatase: rsgA.
- Thiamin diphosphate => Thiamin triphosphate. Thiamin diphosphate + ADP <=> Thiamin triphosphate + AMP (R11319, EC 2.7.4.3). Catalysed by adenylate kinase: adk (TTHT_1397).
- D-Glyceraldehyde 3-phosphate + Pyruvate => 1-Deoxy-D-xylulose 5-phosphate. Pyruvate + D-Glyceraldehyde 3-phosphate <=> 1-Deoxy-D-xylulose 5-phosphate + CO2 (R05636, EC 2.2.1.7). Catalysed by 1-deoxy-D-xylulose-5-phosphate synthase: dxs (TTHT_1545).
- [Enzyme]-cysteine + L-Cysteine => [Enzyme]-S-sulfanylcysteine. [Enzyme]-cysteine + L-Cysteine <=> [Enzyme]-S-sulfanylcysteine + L-Alanine (R07460, EC 2.8.1.7). Catalysed by cysteine desulfurase: iscS (TTHT_2069).

[Modules complete in this genome]
- Thiamine biosynthesis, prokaryotes, AIR (+ DXP/tyrosine) => TMP/TPP (M00127)
